Protein biosynthesis > ribosome biogenesis > large ribosomal subunit (LSU) > LSU processome > 60S ribosomal subunit cytoplasmic maturation > maturation factor (GDP1)
Gossypium hirsutum, MapMan bin assignment (PLAZA 5.0)

Identifier: 17.1.2.2.3.7
Parent bin: Protein biosynthesis > ribosome biogenesis > large ribosomal subunit (LSU) > LSU processome > 60S ribosomal subunit cytoplasmic maturation

Genes assigned to this bin (4):
Gohir.A02G105300, Gohir.A12G233400, Gohir.D03G078500, Gohir.D12G233900
